# Tyrosine metabolism - Psychrosphaera ytuae
KEGG pathway psym00350
Organism: Psychrosphaera ytuae (Prokaryotes > Bacteria > other Gammaproteobacteria > Psychrosphaera)
Projected from a reference pathway through KEGG orthologs, so not all of it need apply to this organism.
Class: Metabolism > Amino acid metabolism

[Tyrosine degradation, tyrosine => homogentisate (module M00044, partly present)]
Step 1: L-Tyrosine <=> 3-(4-Hydroxyphenyl)pyruvate. L-Tyrosine + 2-Oxoglutarate <=> 3-(4-Hydroxyphenyl)pyruvate + L-Glutamate (R00734, EC 2.6.1.1, 2.6.1.9). Catalysed by aspartate aminotransferase: J1N51_13305; histidinol-phosphate aminotransferase: hisC (J1N51_00715).
Step 2: 3-(4-Hydroxyphenyl)pyruvate => Homogentisate. 3-(4-Hydroxyphenyl)pyruvate + Oxygen <=> Homogentisate + CO2 (R02521, EC 1.13.11.27). Catalysed by 4-hydroxyphenylpyruvate dioxygenase: hppD (J1N51_06470).
Step 3: Homogentisate => 4-Maleylacetoacetate. Reaction R02519. No gene is listed for this step.
Step 4: 4-Maleylacetoacetate <=> 4-Fumarylacetoacetate (R03181, EC 5.2.1.2). Catalysed by maleylacetoacetate isomerase: maiA (J1N51_14500).
Step 5: 4-Fumarylacetoacetate => Acetoacetate + Fumarate. Acetoacetate + Fumarate <=> 4-Fumarylacetoacetate + H2O (R01364, EC 3.7.1.2). Catalysed by fumarylacetoacetate (FAA) hydrolase: J1N51_06460.

[Further reactions]
Succinate semialdehyde => Succinate. Succinate semialdehyde + NAD+ + H2O <=> Succinate + NADH + H+ (R00713, EC 1.2.1.16). Catalysed by succinate-semialdehyde dehydrogenase / glutarate-semialdehyde dehydrogenase: J1N51_05260.
Succinate semialdehyde => Succinate. Succinate semialdehyde + NADP+ + H2O <=> Succinate + NADPH + H+ (R00714, EC 1.2.1.16, 1.2.1.79). Catalysed by succinate-semialdehyde dehydrogenase / glutarate-semialdehyde dehydrogenase: J1N51_05260.
3,4-Dihydroxyphenylethyleneglycol <=> 3,4-Dihydroxymandelaldehyde. 3,4-Dihydroxyphenylethyleneglycol + NAD+ <=> 3,4-Dihydroxymandelaldehyde + NADH + H+ (R04880, EC 1.1.1.1). Catalysed by S-(hydroxymethyl)glutathione dehydrogenase / alcohol dehydrogenase: J1N51_12745.
